One subsystem of EMBL GEMs Pantoea alhagi LTYR 11Z, a genome-scale metabolic model of Pantoea alhagi LTYR 11Z: 3 reactions and 3 genes.
The model file names no subsystems; reactions are grouped by the subsystem or pathway that their identifiers have in BiGG, VMH, KEGG or MetaCyc, so a group may be only a fragment of its pathway.

1. Glycine C acetyltransferase  irreversible, EC 2.3.1.37
   L-2-Amino-3-oxobutanoate + CoA -> Acetyl-CoA + Glycine  (cytosol)
   Genes: WP_085069317.1

2. L-allo-Threonine Aldolase, EC 4.1.2.5
   L-Allo-threonine -> Acetaldehyde + Glycine  (cytosol)
   Genes: WP_085067445.1 or WP_085070685.1

3. Threonine aldolase, EC 4.1.2.5
   L-Threonine -> Acetaldehyde + Glycine  (cytosol)
   Genes: WP_085067445.1 or WP_085070685.1

Subsystem: Glycine, serine, alanine, and threonine metabolism